Organism: Ectothiorhodospira magna. Proteins placed by automatic annotation (unreviewed entries).

Member: 6-carboxytetrahydropterin synthase (EC 4.1.2.50). Genes: SAMN05421693_12624 (A0A1H9FH55)
  7,8-dihydroneopterin 3'-triphosphate + H2O = 6-carboxy-5,6,7,8-tetrahydropterin + triphosphate + acetaldehyde + 2 H(+) [RHEA:27966]
Member: 7-carboxy-7-deazaguanine synthase (EC 4.3.99.3). Genes: queE (SAMN05421693_10258, A0A1H8ZBB0)
  6-carboxy-5,6,7,8-tetrahydropterin + H(+) = 7-carboxy-7-carbaguanine + NH4(+) [RHEA:27974]
Member: 7-cyano-7-deazaguanine synthase (EC 6.3.4.20). Genes: queC (SAMN05421693_10257, A0A1H8ZB93)
  7-carboxy-7-carbaguanine + NH4(+) + 2 ATP = 7-cyano-7-carbaguanine + 2 AMP + 2 diphosphate + 2 H(+) [RHEA:27982]

Pathway: 7-cyano-7-deazaguanine biosynthesis (purine metabolism) in Ectothiorhodospira magna.
